# RNA processing > RNA 3'-end processing > mRNA polyadenylation > Cleavage and Polyadenylation Specificity Factor (CPSF) complex > component Symplekin/Pta1

Organism: Zea mays
Source: MapMan bin assignment (PLAZA 5.0)

Genes assigned to this bin (2):
- LOC103633605 (symplekin)
- LOC103651305 (uncharacterized LOC103651305)

Identifier: 16.3.1.2.9
Parent bin: RNA processing > RNA 3'-end processing > mRNA polyadenylation > Cleavage and Polyadenylation Specificity Factor (CPSF) complex
